Organism: Nonomuraea zeae. Proteins placed by automatic annotation (unreviewed entries).

Sub-pathway: CoA from (R)-pantothenate
Step 1 of 5: pantothenate kinase (EC 2.7.1.33). Genes: coaA (ETD85_46475, A0A5S4FUR7), coaX (ETD85_31335, A0A5S4G9S3)
  (R)-pantothenate + ATP = (R)-4'-phosphopantothenate + ADP + H(+) [RHEA:16373]
Step 4 of 5: pantetheine-phosphate adenylyltransferase (EC 2.7.7.3). Genes: coaD (ETD85_20575, A0A5S4GJV2)
  (R)-4'-phosphopantetheine + ATP + H(+) = 3'-dephospho-CoA + diphosphate [RHEA:19801]
Step 5 of 5: dephospho-CoA kinase (EC 2.7.1.24). Genes: coaE (ETD85_59325, A0A5S4F668)
  3'-dephospho-CoA + ATP = ADP + CoA + H(+) [RHEA:18245]

Pathway: coenzyme A biosynthesis (cofactor biosynthesis) in Nonomuraea zeae.
